Vesicle trafficking > post-Golgi trafficking > vesicle tethering > Golgin-mediated tethering > golgin (CASP)
Fragaria vesca, MapMan bin assignment (PLAZA 5.0)

Identifier: 22.3.4.10.2
Parent bin: Vesicle trafficking > post-Golgi trafficking > vesicle tethering > Golgin-mediated tethering

Genes assigned to this bin (1):
- FvH4_5g12492
